Fatty Acid Metabolism in Gallaecimonas xiamenensis 3 C 1
Subsystem of EMBL GEMs Gallaecimonas xiamenensis 3 C 1, a genome-scale metabolic model of Gallaecimonas xiamenensis 3 C 1. It holds 7 reactions and 7 genes.
The model file names no subsystems; reactions are grouped by the subsystem or pathway that their identifiers have in BiGG, VMH, KEGG or MetaCyc, so a group may be only a fragment of its pathway.

reaction | equation | compartment | EC | gene rule | PMID
DESAT16: Palmitoyl CoA desaturase  n C160CoA   n C161CoA | H+ + NADPH + O2 + Palmitoyl-CoA (n-C16:0CoA) => 2 H2O + Hexadecenoyl-CoA (n-C16:1CoA) + NADP+ | cytosol | 1.14.19.1 | WP_008482621.1 | -
DESAT18: Stearoyl CoA desaturase  n C180CoA   n C181CoA | H+ + NADPH + O2 + Stearoyl-CoA (n-C18:0CoA) => 2 H2O + NADP+ + Octadecenoyl-CoA (n-C18:1CoA) | cytosol | 1.14.19.1 | WP_008482621.1 | -
FAO1: Fatty acid oxidation (tetradecanoate) | ATP + 7 CoA + 6 FAD + 6 H2O + 6 NAD+ + Tetradecanoate (n-C14:0) => 7 Acetyl-CoA + AMP + 6 FADH2 + 6 H+ + 6 NADH + Diphosphate | cytosol | - | WP_008483243.1 and WP_008486489.1 and WP_035482694.1 and WP_051012937.1 | -
FAO2: Fatty acid oxidation (n-C16:0) | ATP + 8 CoA + 7 FAD + 7 H2O + Hexadecanoate (n-C16:0) + 7 NAD+ => 8 Acetyl-CoA + AMP + 7 FADH2 + 7 H+ + 7 NADH + Diphosphate | cytosol | - | WP_008483243.1 and WP_008486489.1 and WP_035482694.1 and WP_051012937.1 | -
FAO3: Fatty acid oxidation (octadecanoate) | ATP + 9 CoA + 8 FAD + 8 H2O + 8 NAD+ + Octadecanoate (n-C18:0) => 9 Acetyl-CoA + AMP + 8 FADH2 + 8 H+ + 8 NADH + Diphosphate | cytosol | - | WP_008483243.1 and WP_008486489.1 and WP_035482694.1 and WP_051012937.1 | -
MCD: Malonyl-CoA Decarboxylase cytoplasmic | H+ + Malonyl-CoA => Acetyl-CoA + CO2 | cytosol | 4.1.1.9 | WP_008485566.1 | -
PLCD | H2O + Phosphatidyl 1D myo inositol => 1,2-Diacyl-sn-glycerol (dihexadecanoyl, n-C16:0) + H+ + 1D-myo-Inositol 1-phosphate | cytosol | - | WP_035482479.1 | -